Solute transport > carrier-mediated transport > MFS superfamily > DHA-1 family
Allium sativum, MapMan bin assignment (PLAZA 5.0)

Identifier: 24.2.2.2
Parent bin: Solute transport > carrier-mediated transport > MFS superfamily
Child terms with annotated genes: Solute transport > carrier-mediated transport > MFS superfamily > DHA-1 family > metal chelator transporter (ZIF/TOM) (11); Solute transport > carrier-mediated transport > MFS superfamily > DHA-1 family > metal chelator transporter (TCR) (5); Solute transport > carrier-mediated transport > MFS superfamily > DHA-1 family > phosphate transporter (PHT5) (7)

Solute transport > carrier-mediated transport > MFS superfamily > DHA-1 family > metal chelator transporter (ZIF/TOM) (11):
Asa0G04966 Asa0G04968 Asa0G05285 Asa2G04943 Asa3G01573 Asa3G01620 Asa3G01621 Asa5G03159 Asa6G01504 Asa7G05022 Asa7G07202

Solute transport > carrier-mediated transport > MFS superfamily > DHA-1 family > metal chelator transporter (TCR) (5):
- Asa1G02804
- Asa1G02813
- Asa2G02257
- Asa5G03172
- Asa8G01172

Solute transport > carrier-mediated transport > MFS superfamily > DHA-1 family > phosphate transporter (PHT5) (7):
Asa0G00804, Asa5G03041, Asa5G03045, Asa7G01708, Asa7G04361, Asa7G04362, Asa7G06697
